Organism: Salvia bowleyana
Source: MapMan bin assignment (PLAZA 5.0)

Methylcrotonoyl-CoA carboxylase heterodimer (1):
SalBow6G1673

Hydroxymethylglutaryl-CoA lyase (2):
SalBow6G4381, SalBow6G5937

Methylglutaconyl-CoA hydratase (1):
SalBow7G1829

MapMan bin: Amino acid metabolism > degradation > branched-chain amino acid > leucine
Identifier: 4.2.7.5
Parent bin: Amino acid metabolism > degradation > branched-chain amino acid
Child terms with annotated genes: Amino acid metabolism > degradation > branched-chain amino acid > leucine > methylcrotonoyl-CoA carboxylase heterodimer (1); Amino acid metabolism > degradation > branched-chain amino acid > leucine > hydroxymethylglutaryl-CoA lyase (2); Amino acid metabolism > degradation > branched-chain amino acid > leucine > methylglutaconyl-CoA hydratase (1)
